Organism: Halarcobacter ebronensis. Proteins placed by automatic annotation (unreviewed entries).

Sub-pathway: deamido-NAD(+) from nicotinate D-ribonucleotide
Step 1 of 1: nicotinate-nucleotide adenylyltransferase (EC 2.7.7.18). Genes: nadD (CRV07_02360, A0A4Q1B0V2)
  nicotinate beta-D-ribonucleotide + ATP + H(+) = deamido-NAD(+) + diphosphate [RHEA:22860]

Sub-pathway: NAD(+) from deamido-NAD(+) (ammonia route)
Step 1 of 1: NAD(+) synthase (EC 6.3.1.5). Genes: nadE (CRV07_12160, A0A4Q1AHR8)
  deamido-NAD(+) + NH4(+) + ATP = AMP + diphosphate + NAD(+) + H(+) [RHEA:21188]

Sub-pathway: iminoaspartate from L-aspartate (oxidase route)
Step 1 of 1: L-aspartate oxidase (EC 1.4.3.16). Genes: nadB (CRV07_03835, A0A4Q1AQM7)
  L-aspartate + O2 = iminosuccinate + H2O2 [RHEA:25876]

Not placed at a step:
Other members. Genes: CRV07_06000 (A0A4Q1AR54), CRV07_05995 (A0A4Q1AS15)

Pathway: NAD(+) biosynthesis (cofactor biosynthesis) in Halarcobacter ebronensis.
